AMP biosynthesis via de novo pathway in Limimonas halophila

Class: Purine metabolism. Proteins placed by automatic annotation (unreviewed entries).

Sub-pathway: AMP from IMP
Step 1 of 2: adenylosuccinate synthase (EC 6.3.4.4). Genes: purA (SAMN05216241_101151, A0A1G7L873)
  IMP + L-aspartate + GTP = N(6)-(1,2-dicarboxyethyl)-AMP + GDP + phosphate + 2 H(+) [RHEA:15753]
Step 2 of 2: adenylosuccinate lyase (EC 4.3.2.2). Genes: SAMN05216241_10551 (A0A1G7RA80)
  (2S)-2-[5-amino-1-(5-phospho-beta-D-ribosyl)imidazole-4-carboxamido]succinate = 5-amino-1-(5-phospho-beta-D-ribosyl)imidazole-4-carboxamide + fumarate [RHEA:23920]
  N(6)-(1,2-dicarboxyethyl)-AMP = fumarate + AMP [RHEA:16853]
